# RNA biosynthesis > transcriptional regulation > bZIP  transcription factor superfamily > TGA transcription factor activity > transcriptional co-activator (BOP)

Organism: Actinidia chinensis
Source: MapMan bin assignment (PLAZA 5.0)

Genes assigned to this bin (1):
- Actinidia39176

Identifier: 15.5.4.4.2
Parent bin: RNA biosynthesis > transcriptional regulation > bZIP  transcription factor superfamily > TGA transcription factor activity
